L-tyrosine biosynthesis in Pseudidiomarina donghaiensis

Class: Amino-acid biosynthesis. Proteins placed by automatic annotation (unreviewed entries).

Other members. Genes: tyrA (CWE24_10305, A0A432XEC8)
